DTMP biosynthesis via salvage pathway in Photobacterium lutimaris

Class: Pyrimidine metabolism. Proteins placed by automatic annotation (unreviewed entries).

Sub-pathway: dTMP from thymine
Step 1 of 2: thymidine phosphorylase (EC 2.4.2.4); pyrimidine-nucleoside phosphorylase (EC 2.4.2.2). Genes: deoA (C9I99_20310, A0A2T3IU16)
  thymidine + phosphate = 2-deoxy-alpha-D-ribose 1-phosphate + thymine [RHEA:16037]
